CTP biosynthesis via de novo pathway in Methylobacterium mesophilicum SR1.6/6

Class: Pyrimidine metabolism. Proteins placed by automatic annotation (unreviewed entries).

Sub-pathway: UDP from UMP (UMPK route)
Step 1 of 1: UMP kinase (EC 2.7.4.22). Genes: pyrH (MMSR116_12520, A0A6B9FJR3)
  UMP + ATP = UDP + ADP [RHEA:24400]

Sub-pathway: CTP from UDP
Step 2 of 2: CTP synthase (glutamine hydrolyzing) (EC 6.3.4.2). Genes: pyrG (MMSR116_15345, A0A6B9FPF6)
  UTP + L-glutamine + ATP + H2O = CTP + L-glutamate + ADP + phosphate + 2 H(+) [RHEA:26426]
  L-glutamine + H2O = L-glutamate + NH4(+) [RHEA:15889]
  UTP + NH4(+) + ATP = CTP + ADP + phosphate + 2 H(+) [RHEA:16597]
